EMBL GEMs Mycoplasma alligatoris A21JP2: Folate Metabolism
Organism: Mycoplasma alligatoris A21JP2
8 reactions and 3 genes.
The model file names no subsystems; reactions are grouped by the subsystem or pathway that their identifiers have in BiGG, VMH, KEGG or MetaCyc, so a group may be only a fragment of its pathway.

1. Formate-tetrahydrofolate ligase, EC 6.3.4.3
   ATP + Formate + 5,6,7,8-Tetrahydrofolate → 10-Formyltetrahydrofolate + ADP + Phosphate  (cytosol)
   Genes: WP_005683676.1

2. Methenyltetrahydrofolate cyclohydrolase, EC 3.5.4.9
   H2O + 5,10-Methenyltetrahydrofolate ⇌ 10-Formyltetrahydrofolate + H+  (cytosol)
   Genes: WP_005683676.1

3. Methylenetetrahydrofolate dehydrogenase (NADP), EC 1.5.1.5
   5,10-Methylenetetrahydrofolate + NADP+ ⇌ 5,10-Methenyltetrahydrofolate + NADPH  (cytosol)
   Genes: WP_005683676.1

4. Tetrahydrofolate aminomethyltransferase, EC 2.1.2.10
   H2O + 5,10-Methenyltetrahydrofolate → 5-Formyltetrahydrofolate + H+  (cytosol)
   Genes: WP_005684034.1

5. Aminomethyltransferase, EC 2.1.2.10
   5-Formyltetrahydrofolate + H+ → H2O + 5,10-Methenyltetrahydrofolate  (cytosol)

6. Methylenetetrahydrofolate dehydrogenase  NAD, EC 1.5.1.15
   5,10-Methylenetetrahydrofolate + NAD+ → 5,10-Methenyltetrahydrofolate + NADH  (cytosol)

7. Dihydrofolate reductase
   7,8-Dihydrofolate + NADP+ ⇌ NADPH + Folate  (cytosol)
   Genes: WP_005683778.1

8. Folate reductase, EC 1.5.1.3
   NADPH + Folate → 7,8-Dihydrofolate + NADP+  (cytosol)
   Genes: WP_005683778.1

Genes: WP_005683778.1, WP_005683676.1, WP_005684034.1